Organism: Mus musculus (translated from human by orthology)

Regulation collected from pathway and interaction resources:
1. Ar (Androgen receptor) regulates transcription of [this gene product] [HTRIdb; PMID 20610535]

Target: Tas2r40
Identifier: Q7TQB8
Protein name: Taste receptor type 2 member 40